MapMan bin: Protein biosynthesis > mRNA quality control > NGD No-Go Decay > Ribosome-associated Quality Control (RQC) complex
Species: Trochodendron aralioides
Database: MapMan bin assignment (PLAZA 5.0)
Identifier: 17.3.3.2
Parent bin: Protein biosynthesis > mRNA quality control > NGD No-Go Decay
Child terms with annotated genes: Protein biosynthesis > mRNA quality control > NGD No-Go Decay > Ribosome-associated Quality Control (RQC) complex > E3 ubiquitin ligase component LTN1 (2); Protein biosynthesis > mRNA quality control > NGD No-Go Decay > Ribosome-associated Quality Control (RQC) complex > component RQC1 (1); Protein biosynthesis > mRNA quality control > NGD No-Go Decay > Ribosome-associated Quality Control (RQC) complex > component RQC2 (1)

Protein biosynthesis > mRNA quality control > NGD No-Go Decay > Ribosome-associated Quality Control (RQC) complex > E3 ubiquitin ligase component LTN1 (2):
- TAR623G1063
- TAR623G0321

Protein biosynthesis > mRNA quality control > NGD No-Go Decay > Ribosome-associated Quality Control (RQC) complex > component RQC1 (1):
TAR629G2918

Protein biosynthesis > mRNA quality control > NGD No-Go Decay > Ribosome-associated Quality Control (RQC) complex > component RQC2 (1):
- TAR362G1323
